Pathway: Lysine biosynthesis - Moraxella nonliquefaciens
KEGG pathway mnn00300
Organism: Moraxella nonliquefaciens (Prokaryotes > Bacteria > other Gammaproteobacteria > Moraxella)
The steps and any description are KEGG's general ones. This genome's genes are matched to them by orthology.
Class: Metabolism > Amino acid metabolism

## Lysine biosynthesis, succinyl-DAP pathway, aspartate => lysine (module M00016, complete in this genome)
1. L-Aspartate => 4-Phospho-L-aspartate. ATP + L-Aspartate <=> ADP + 4-Phospho-L-aspartate (R00480, EC 2.7.2.4). Catalysed by aspartate kinase: I6G26_08290.
2. 4-Phospho-L-aspartate => L-Aspartate 4-semialdehyde. L-Aspartate 4-semialdehyde + Orthophosphate + NADP+ <=> 4-Phospho-L-aspartate + NADPH + H+ (R02291, EC 1.2.1.11). Catalysed by aspartate-semialdehyde dehydrogenase: asd (I6G26_06740).
3. L-Aspartate 4-semialdehyde => (2S,4S)-4-Hydroxy-2,3,4,5-tetrahydrodipicolinate. L-Aspartate 4-semialdehyde + Pyruvate <=> (2S,4S)-4-Hydroxy-2,3,4,5-tetrahydrodipicolinate + H2O (R10147, EC 4.3.3.7). Catalysed by 4-hydroxy-tetrahydrodipicolinate synthase: I6G26_01650.
4. (2S,4S)-4-Hydroxy-2,3,4,5-tetrahydrodipicolinate => 2,3,4,5-Tetrahydrodipicolinate. 2,3,4,5-Tetrahydrodipicolinate + NAD+ + H2O <=> (2S,4S)-4-Hydroxy-2,3,4,5-tetrahydrodipicolinate + NADH + H+ (R04198, EC 1.17.1.8). Catalysed by 4-hydroxy-tetrahydrodipicolinate reductase: I6G26_01370. Alternatively: 2,3,4,5-Tetrahydrodipicolinate + NADP+ + H2O <=> (2S,4S)-4-Hydroxy-2,3,4,5-tetrahydrodipicolinate + NADPH + H+ (R04199, EC 1.17.1.8). Catalysed by 4-hydroxy-tetrahydrodipicolinate reductase: I6G26_01370.
5. 2,3,4,5-Tetrahydrodipicolinate => N-Succinyl-2-L-amino-6-oxoheptanedioate. Succinyl-CoA + 2,3,4,5-Tetrahydrodipicolinate + H2O <=> CoA + N-Succinyl-2-L-amino-6-oxoheptanedioate (R04365, EC 2.3.1.117). Catalysed by 2,3,4,5-tetrahydropyridine-2,6-dicarboxylate N-succinyltransferase: dapD (I6G26_04125).
6. N-Succinyl-2-L-amino-6-oxoheptanedioate <=> N-Succinyl-LL-2,6-diaminoheptanedioate. N-Succinyl-LL-2,6-diaminoheptanedioate + 2-Oxoglutarate <=> N-Succinyl-2-L-amino-6-oxoheptanedioate + L-Glutamate (R04475, EC 2.6.1.17). Catalysed by acetylornithine/N-succinyldiaminopimelate aminotransferase: I6G26_07700.
7. N-Succinyl-LL-2,6-diaminoheptanedioate => LL-2,6-Diaminoheptanedioate. N-Succinyl-LL-2,6-diaminoheptanedioate + H2O <=> Succinate + LL-2,6-Diaminoheptanedioate (R02734, EC 3.5.1.18). Catalysed by succinyl-diaminopimelate desuccinylase: dapE (I6G26_01675).
8. LL-2,6-Diaminoheptanedioate <=> meso-2,6-Diaminoheptanedioate (R02735, EC 5.1.1.7). Catalysed by diaminopimelate epimerase: dapF (I6G26_07990).
9. meso-2,6-Diaminoheptanedioate => L-Lysine. meso-2,6-Diaminoheptanedioate <=> L-Lysine + CO2 (R00451, EC 4.1.1.20). Catalysed by diaminopimelate decarboxylase: lysA (I6G26_06220).

## Further reactions
meso-2,6-Diaminoheptanedioate => UDP-N-acetylmuramoyl-L-alanyl-gamma-D-glutamyl-meso-2,6-diaminopimelate. ATP + UDP-N-acetylmuramoyl-L-alanyl-D-glutamate + meso-2,6-Diaminoheptanedioate <=> ADP + Orthophosphate + UDP-N-acetylmuramoyl-L-alanyl-gamma-D-glutamyl-meso-2,6-diaminopimelate (R02788, EC 6.3.2.13). Catalysed by UDP-N-acetylmuramoyl-L-alanyl-D-glutamate--2,6-diaminopimelate ligase: I6G26_00745.
UDP-N-acetylmuramoyl-L-alanyl-gamma-D-glutamyl-meso-2,6-diaminopimelate => UDP-N-acetylmuramoyl-L-alanyl-D-glutamyl-6-carboxy-L-lysyl-D-alanyl-D-alanine. ATP + UDP-N-acetylmuramoyl-L-alanyl-gamma-D-glutamyl-meso-2,6-diaminopimelate + D-Alanyl-D-alanine <=> ADP + Orthophosphate + UDP-N-acetylmuramoyl-L-alanyl-D-glutamyl-6-carboxy-L-lysyl-D-alanyl-D-alanine (R04617, EC 6.3.2.10). Catalysed by UDP-N-acetylmuramoyl-tripeptide--D-alanyl-D-alanine ligase: I6G26_00725.
L-Homoserine <=> L-Aspartate 4-semialdehyde. L-Homoserine + NAD+ <=> L-Aspartate 4-semialdehyde + NADH + H+ (R01773, EC 1.1.1.3). Catalysed by homoserine dehydrogenase: I6G26_03395.
L-Homoserine <=> L-Aspartate 4-semialdehyde. L-Homoserine + NADP+ <=> L-Aspartate 4-semialdehyde + NADPH + H+ (R01775, EC 1.1.1.3). Catalysed by homoserine dehydrogenase: I6G26_03395.

## Compounds on the reference map, across all species
Acetyl-CoA; 2-Oxoglutarate; L-Lysine; L-Aspartate; L-Homoserine; 2-Oxoadipate; L-Aspartate 4-semialdehyde; N6-(L-1,3-Dicarboxypropyl)-L-lysine; LL-2,6-Diaminoheptanedioate; meso-2,6-Diaminoheptanedioate; L-2-Aminoadipate; (R)-2-Hydroxybutane-1,2,4-tricarboxylate; 4-Phospho-L-aspartate; L-2-Amino-6-oxoheptanedioate; 2,3,4,5-Tetrahydrodipicolinate; (Z)-But-1-ene-1,2,4-tricarboxylate; L-2-Aminoadipate 6-semialdehyde; N6-Acetyl-LL-2,6-diaminoheptanedioate; N-Succinyl-LL-2,6-diaminoheptanedioate; N-Succinyl-2-L-amino-6-oxoheptanedioate; UDP-N-acetylmuramoyl-L-alanyl-gamma-D-glutamyl-meso-2,6-diaminopimelate; UDP-N-acetylmuramoyl-L-alanyl-D-glutamyl-6-carboxy-L-lysyl-D-alanyl-D-alanine; alpha-Aminoadipoyl-S-acyl enzyme; N-Acetyl-L-2-amino-6-oxopimelate; L-2-Aminoadipate adenylate; Homoisocitrate; L-Pyrrolysine; LysW-gamma-L-alpha-aminoadipate; LysW-gamma-L-alpha-aminoadipyl 6-phosphate; LysW-gamma-L-alpha-aminoadipate 6-semialdehyde; LysW-gamma-L-lysine; (2S,4S)-4-Hydroxy-2,3,4,5-tetrahydrodipicolinate; (2R,3R)-3-Methylornithine; (2R,3R)-3-Methylornithinyl-N6-lysine; (2R,3R)-3-Methylglutamyl-5-semialdehyde-N6-lysine

## Modules complete in this genome
Lysine biosynthesis, succinyl-DAP pathway, aspartate => lysine (M00016)

## Related pathways
Glycolysis / Gluconeogenesis; Citrate cycle (TCA cycle); Alanine, aspartate and glutamate metabolism; Glycine, serine and threonine metabolism; Lysine degradation; Peptidoglycan biosynthesis; Pyruvate metabolism
